APOBEC3F: predicted functional interactions
Reactome functional interaction network. Organism: Homo sapiens.

- APOBEC3F has a predicted functional interaction (classifier score) with APOBEC3D (0.91), APOBEC3G (0.98), APOBEC3H (0.90).